Organism: Danio rerio

Inferred computationally, by protein orthology, from the curated human pathway; names of forms and residue numbers follow that pathway's proteins.

Steps in order:

Reaction 1: Frataxin binds iron
FXN:ISD11:NFS1:ISCU + 4 Fe2+ -> 2 Iron:FXN:NFS1:ISD11:ISCU
Takes place in: mitochondrial matrix
Catalyst: FXN:ISD11:NFS1:ISCU, ferrous iron binding (active unit: FXN(81-210))
Where:
  FXN:ISD11:NFS1:ISCU = complex of 2 FXN(81-210), 2 LYRM4 (lyrm4b), 2 PXLP-K258-NFS1-1, 2 ISCU-1 (iscua)
  PXLP-K258-NFS1-1: with N6-pyridoxal phosphate-L-lysine at 258
  2 Iron:FXN:NFS1:ISD11:ISCU = complex of 2 LYRM4 (lyrm4b), 2 2 Iron:FXN, 2 PXLP-K258-NFS1-1, 2 ISCU-1 (iscua)
  2 Iron:FXN = complex of FXN(81-210), 2 Fe2+
PMID: 20522547, 20873749, 11823441, 18425540, 12785837, 15509595, 21776984, 21298097
Followed by: step 2

Reaction 2: FXN:NFS1:ISD11:ISCU assembles 2Fe-2S iron-sulfur cluster
2 Iron:FXN:NFS1:ISD11:ISCU + 4 Reduced Ferredoxin + 4 L-Cys -> FXN:NFS1:ISD11:ISCU:2Fe-2S Cluster + 4 L-Ala + 4 Oxidized Ferredoxin
Takes place in: mitochondrial matrix
Catalyst: 2 Iron:FXN:NFS1:ISD11:ISCU, cysteine desulfurase activity (active unit: PXLP-K258-NFS1-1) (EC 2.8.1.7)
Activated by: Reduced Ferredoxin
Where:
  Reduced Ferredoxin = any of FDX1 (red.), FDX2 (reduced)
  FDX1 (red.) = complex of (2Fe-2S)(1+), FDX1
  (2Fe-2S)(1+) = di-mu-sulfido-diiron(1+)
  FDX2 (reduced) = complex of (2Fe-2S)(1+), FDX2
  L-Cys = L-cysteine zwitterion
  FXN:NFS1:ISD11:ISCU:2Fe-2S Cluster = complex of 2 FXN(81-210), 2 LYRM4 (lyrm4b), 2 PXLP-K258-NFS1-1, 2 ISCU-1 (iscua), 2 2Fe-2S cluster
  2Fe-2S cluster = di-mu-sulfido-diiron(0)
  L-Ala = L-alanine zwitterion
  Oxidized Ferredoxin = any of FDX1 (ox.), FDX2 (oxidized)
  FDX1 (ox.) = complex of (2Fe-2S)2+, FDX1
  (2Fe-2S)2+ = di-mu-sulfido-diiron(2+)
  FDX2 (oxidized) = complex of (2Fe-2S)2+, FDX2
PMID: 22511353, 26016518, 22352884, 28001042, 26016389, 22101253, 21944046, 10639125, 19454487, 12785837, 12886008, 17331979, 15952888, 16847322, 12947415, 18319250, 22077971, 20873749, 12970193, 18339629, 22306468
Follows, from another pathway: FDXR transfers electrons to FDX1,2 (FDX1L)

Members (sub-pathways included) (7): fdx1, fdx2, fdxr, fxn, iscua, lyrm4b, nfs1

Name of the pathway: Mitochondrial iron-sulfur cluster biogenesis
Reactome R-DRE-1362409; GO: iron-sulfur cluster assembly (GO:0016226)

Part of: Metabolism
Contains the pathways:
- Electron transport from NADPH to Ferredoxin

PMID: 20522547, 20060739, 23906713, 19675643, 20873749, 22609301, 19021507, 22382365